One subsystem of EMBL GEMs Sulfurovum riftiae 1812E, a genome-scale metabolic model of Sulfurovum riftiae 1812E: 12 reactions and 10 genes.
The model file names no subsystems; reactions are grouped by the subsystem or pathway that their identifiers have in BiGG, VMH, KEGG or MetaCyc, so a group may be only a fragment of its pathway.

1. Dihydroxy acid dehydratase  2 3 dihydroxy 3 methylpentanoate
   (R)-2,3-Dihydroxy-3-methylpentanoate → H2O + R 2 Oxo 3 methylpentanoate  (cytosol)
   Genes: WP_067332363.1

2. Isoleucine dehydrogenase, EC 1.4.1.20, 1.4.1.9
   H2O + L-Isoleucine + Nicotinamide adenine dinucleotide ⇌ H+ + Nicotinamide adenine dinucleotide - reduced + Ammonium + R 2 Oxo 3 methylpentanoate  (cytosol)

3. Imidazole glycerol 3 phosphate synthase, EC 2.4.2.-, 4.1.3.-, 4.3.2.
   L-Glutamine + 5-[(5-phospho-1-deoxyribulos-1-ylamino)methylideneamino]-1-(5-phosphoribosyl)imidazole-4-carboxamide → 5-Amino-1-(5-Phospho-D-ribosyl)imidazole-4-carboxamide + D-erythro-1-(Imidazol-4-yl)glycerol 3-phosphate + L-Glutamate + 2 H+  (cytosol)
   Genes: WP_067332407.1

4. Imidazoleglycerol phosphate dehydratase, EC 4.2.1.19
   D-erythro-1-(Imidazol-4-yl)glycerol 3-phosphate + H+ → H2O + 3-(Imidazol-4-yl)-2-oxopropyl phosphate  (cytosol)
   Genes: WP_067331871.1

5. Histidinol phosphate transaminase, EC 2.6.1.9
   L-Glutamate + 3-(Imidazol-4-yl)-2-oxopropyl phosphate → 2-Oxoglutarate + H+ + L-Histidinol phosphate  (cytosol)
   Genes: WP_067331199.1 or WP_067331322.1

6. Ornithine carbamoyltransferase, EC 2.1.3.3
   Carbamoyl phosphate + L Ornithine ⇌ L-Citrulline + H+ + Phosphate  (cytosol)
   Genes: WP_067331681.1

7. Phosphoribosyl AMP cyclohydrolase, EC 3.5.4.19
   H+ + H2O + 1-(5-Phosphoribosyl)-AMP → 1-(5-Phosphoribosyl)-5-[(5-phosphoribosylamino)methylideneamino]imidazole-4-carboxamide  (cytosol)
   Genes: WP_067330160.1

8. PSP D, EC 3.1.3.3
   H2O + D-O-Phosphoserine → Phosphate + D-Serine  (cytosol)
   Genes: WP_067328825.1

9. L methionine R oxide reductase  trdrd
   Reduced thioredoxin + L methionine R oxide → H2O + L-Methionine + Oxidized thioredoxin  (cytosol)
   Genes: WP_067328294.1

10. L methionine R oxide  H2O2
   Hydrogen peroxide + L-Methionine → H2O + L methionine R oxide  (cytosol)
   Genes: WP_067328294.1

11. L methionine S oxide reductase  H2O2
   Hydrogen peroxide + L-Methionine → H2O + L Methionine S oxide  (cytosol)
   Genes: WP_067332524.1

12. L methionine S oxide reductase  trdrd, EC 1.8.4.13, 1.8.4.14
   Reduced thioredoxin + L Methionine S oxide → H2O + L-Methionine + Oxidized thioredoxin  (cytosol)
   Genes: WP_067332524.1

Subsystem: Amino acids and related molecules